# Endocrine resistance - Ictidomys tridecemlineatus (thirteen-lined ground squirrel)
KEGG pathway iti01522
Organism: Ictidomys tridecemlineatus (thirteen-lined ground squirrel) (Eukaryotes > Animals > Mammals > Rodents)
Projected from a reference pathway through KEGG orthologs, so not all of it need apply to this organism.
Class: Human Diseases > Drug resistance: antineoplastic

[Interactions and regulation (reference wiring, genes placed by orthology)]
Key: -> activation, -| inhibition, => induced expression, =| repressed expression, --- binding, -+- dissociation, ..> indirect effect, -/- lost interaction, ... state change.
Endoxifen -| Esr1/Esr2
Fulvestrant (JAN/USP/INN) -| Esr1/Esr2
Estradiol-17beta -/- Esr1/Esr2
Esr1/Esr2 --- Ncoa3/Med1/Carm1
Estradiol-17beta -> Gper1
Gper1 -> 101967288 [GNAS]/101971027 [GNAS]
101967288 [GNAS]/101971027 [GNAS] -> Src; Adcy1 group (Adcy1, Adcy2, Adcy3, Adcy4, Adcy5, Adcy6, Adcy7, Adcy8, Adcy9)
Src -> Mmp2/Mmp9
Mmp2/Mmp9 -> Hbegf
Hbegf -> Hbegf
Hbegf -> Egfr
Egfr -> Shc1/Shc2/Shc4; Pik3cb group (Pik3cb, Pik3ca, Pik3cd, Pik3r1, Pik3r2, Pik3r3, 101962660 [PIK3CA_B_D], 101965906 [PIK3CA_B_D], 101968896 [PIK3CA_B_D])
Shc1/Shc2/Shc4 -> Grb2
Grb2 -> Sos1/Sos2
Sos1/Sos2 -> Hras/Kras/Nras
Hras/Kras/Nras -> Araf/Braf/Raf1
Araf/Braf/Raf1 -> Map2k1/Map2k2 (phosphorylation)
Map2k1/Map2k2 -> Mapk3/Mapk1 (phosphorylation)
Mapk3/Mapk1 -> Jun; Fos (phosphorylation)
Pik3cb group -> Akt2/Akt1/Akt3 (indirect effect)
Akt2/Akt1/Akt3 -> Mtor (indirect effect)
Mtor -> Rps6kb1/Rps6kb2
Rps6kb1/Rps6kb2 -> Ncoa3/Med1/Carm1; Esr1/Esr2; Fos/Jun/Sp1 (phosphorylation)
Ncoa3/Med1/Carm1 --- Fos/Jun/Sp1
Adcy1 group -> 3',5'-Cyclic AMP
3',5'-Cyclic AMP -> Prkaca/Prkacb
Prkaca/Prkacb -| Araf/Braf/Raf1 (phosphorylation)
Prkaca/Prkacb -> Esr1/Esr2; Ncoa3/Med1/Carm1; Fos/Jun/Sp1; Rps6kb1/Rps6kb2 (phosphorylation)
Esr1/Esr2 --- Ncor1
Igf1 -> Igf1r
Igf1r -> Shc1/Shc2/Shc4; Pik3cb group
Gper1 --- Ptk2; Src
Ptk2 --- Src
Ptk2 -> Pik3cb group
Tamoxifen (INN) -> Gper1
Erbb2 -> Shc1/Shc2/Shc4; Pik3cb group
Ncoa3/Med1/Carm1 --- Src
Src -> Esr1/Esr2; Ncoa3/Med1/Carm1; Fos/Jun/Sp1 (phosphorylation)
Mapk11 group (Mapk11, Mapk12, Mapk13, Mapk14) -> Esr1/Esr2; Ncoa3/Med1/Carm1; Fos/Jun/Sp1 (phosphorylation)
Jag1/Jag2 -> Notch1/Notch3/Notch4
Bcl2 -| Bax; Bad; Bik
Mapk8/Mapk10/Mapk9 -> Esr1/Esr2; Ncoa3/Med1/Carm1; Fos/Jun/Sp1 (phosphorylation)
Mdm2/101971676 [MDM2] -| Tp53
Tp53 -> 101977127 [CDKN2A]; Cdkn2c; Cdkn1a; Cdkn1b
Cdkn1a -| Cdk4
Cdk4 -| Rb1
Rb1 -| E2f1/E2f2/E2f3
101977127 [CDKN2A] -| Cdk4
Cdkn1b -| Cdk4
Cdkn2c -| Cdk4
Ccnd1 -> Cdk4
Dll4/Dll1/Dll3 -> Notch1/Notch3/Notch4

[Genes]
101962660: phosphatidylinositol-4,5-bisphosphate 3-kinase catalytic subunit alpha/beta/delta [K00922; EC 2.7.1.153]
101965906: phosphatidylinositol-4,5-bisphosphate 3-kinase catalytic subunit alpha/beta/delta [K00922; EC 2.7.1.153]
101968896: phosphatidylinositol-4,5-bisphosphate 3-kinase catalytic subunit alpha/beta/delta [K00922; EC 2.7.1.153]
Pik3cb (101970750): phosphatidylinositol 4,5-bisphosphate 3-kinase catalytic subunit beta isoform [K00922; EC 2.7.1.153]
Pik3ca (101976353): phosphatidylinositol 4,5-bisphosphate 3-kinase catalytic subunit alpha isoform [K00922; EC 2.7.1.153]
Pik3cd (101978230): phosphatidylinositol 4,5-bisphosphate 3-kinase catalytic subunit delta isoform isoform X1 [K00922; EC 2.7.1.153]
Mmp2 (101970701): 72 kDa type IV collagenase [K01398; EC 3.4.24.24]
Mmp9 (101957241): matrix metalloproteinase-9 [K01403; EC 3.4.24.35]
Cdk4 (101977768): cyclin-dependent kinase 4 isoform X1 [K02089; EC 2.7.11.22]
Bad (101960598): bcl2-associated agonist of cell death isoform X2 [K02158]
Bax (101976941): apoptosis regulator BAX isoform X1 [K02159]
Bcl2 (101974269): apoptosis regulator Bcl-2 isoform X1 [K02161]
Notch1 (101978534): Notch 1 [K02599]
Pik3r1 (101962360): phosphatidylinositol 3-kinase regulatory subunit alpha isoform X1 [K02649]
Pik3r2 (101964684): phosphatidylinositol 3-kinase regulatory subunit beta [K02649]
Pik3r3 (101972903): phosphatidylinositol 3-kinase regulatory subunit gamma [K02649]
Hras (101959985): GTPase HRas isoform X2 [K02833]
Sos1 (101960867): son of sevenless homolog 1 isoform X1 [K03099]
Sos2 (101963124): son of sevenless homolog 2 [K03099]
Gper1 (101965898): G-protein coupled estrogen receptor 1 [K04246]
Prkaca (101963269): cAMP-dependent protein kinase catalytic subunit alpha [K04345; EC 2.7.11.11]
Prkacb (101967689): cAMP-dependent protein kinase catalytic subunit beta isoform X1 [K04345; EC 2.7.11.11]
Egfr (101961479): epidermal growth factor receptor isoform X1 [K04361; EC 2.7.10.1]
Grb2 (101959359): growth factor receptor-bound protein 2 [K04364]
Braf (101971244): serine/threonine-protein kinase B-raf isoform X5 [K04365; EC 2.7.11.1]
Raf1 (101976082): RAF proto-oncogene serine/threonine-protein kinase isoform X1 [K04366; EC 2.7.11.1]
Map2k1 (101971364): dual specificity mitogen-activated protein kinase kinase 1 isoform X1 [K04368; EC 2.7.12.2]
Map2k2 (101974776): dual specificity mitogen-activated protein kinase kinase 2 [K04369; EC 2.7.12.2]
Mapk3 (101957333): mitogen-activated protein kinase 3 [K04371; EC 2.7.11.24]
Mapk1 (101970679): mitogen-activated protein kinase 1 [K04371; EC 2.7.11.24]
Fos (101959407): proto-oncogene c-Fos [K04379]
Mapk8 (101963371): mitogen-activated protein kinase 8 isoform X2 [K04440; EC 2.7.11.24]
Mapk10 (101976523): mitogen-activated protein kinase 10 isoform X1 [K04440; EC 2.7.11.24]
Mapk9 (101978549): mitogen-activated protein kinase 9 isoform X2 [K04440; EC 2.7.11.24]
Mapk11 (101963453): mitogen-activated protein kinase 11 [K04441; EC 2.7.11.24]
Mapk12 (101963744): mitogen-activated protein kinase 12 isoform X1 [K04441; EC 2.7.11.24]
Mapk13 (101965101): mitogen-activated protein kinase 13 isoform X2 [K04441; EC 2.7.11.24]
Mapk14 (101965394): mitogen-activated protein kinase 14 isoform X1 [K04441; EC 2.7.11.24]
Jun (101954731): transcription factor AP-1 [K04448]
Tp53 (101957738): cellular tumor antigen p53 [K04451]
Akt2 (101955522): RAC-beta serine/threonine-protein kinase [K04456; EC 2.7.11.1]
Akt1 (101969987): RAC-alpha serine/threonine-protein kinase isoform X1 [K04456; EC 2.7.11.1]
Akt3 (101972098): RAC-gamma serine/threonine-protein kinase isoform X1 [K04456; EC 2.7.11.1]
Ccnd1 (120889971): G1/S-specific cyclin-D1 [K04503]
101967288: guanine nucleotide-binding protein G(s) subunit alpha [K04632]
101971027: guanine nucleotide-binding protein G(s) subunit alpha [K04632]
Ncor1 (101960159): nuclear receptor co-repressor 1 [K04650]
Sp1 (101955487): transcription factor Sp1 [K04684]
Rps6kb1 (101957220): ribosomal protein S6 kinase beta-1 isoform X1 [K04688; EC 2.7.11.1]
Rps6kb2 (101970848): ribosomal protein S6 kinase beta-2 isoform X2 [K04688; EC 2.7.11.1]
Erbb2 (101966876): receptor tyrosine-protein kinase erbB-2 isoform X2 [K05083; EC 2.7.10.1]
Igf1r (101960744): insulin-like growth factor 1 receptor isoform X1 [K05087; EC 2.7.10.1]
Igf1 (101968890): insulin-like growth factor I isoform X2 [K05459]
Abcb11 (101965960): ATP-binding cassette, subfamily B (MDR/TAP), member 11 [K05664]
Src (101962014): proto-oncogene tyrosine-protein kinase Src isoform X3 [K05704; EC 2.7.10.2]
Ptk2 (101973091): focal adhesion kinase 1 isoform X1 [K05725; EC 2.7.10.2]
Carm1 (101956692): type I protein arginine methyltransferase [K05931; EC 2.1.1.319]
Dll4 (101963850): delta [K06051]
Dll1 (101974367): delta [K06051]
Dll3 (101976285): delta [K06051]
Jag1 (101976700): jagged-1 [K06052]
Shc1 (101962115): SHC-transforming protein 1 isoform X1 [K06279]
Rb1 (101976066): retinoblastoma-associated protein isoform X3 [K06618]
E2f3 (101975128): transcription factor E2F3 isoform X1 [K06620]
101977127: cyclin-dependent kinase inhibitor 2A [K06621]
Cdkn2c (101975692): cyclin-dependent kinase 4 inhibitor C [K06622]
Cdkn1b (101957648): cyclin-dependent kinase inhibitor 1B [K06624]
Cdkn1a (101961877): cyclin-dependent kinase inhibitor 1 isoform X1 [K06625]
Mdm2 (101957629): E3 ubiquitin-protein ligase Mdm2 isoform X1 [K06643; EC 2.3.2.27]
101971676: E3 ubiquitin-protein ligase Mdm2 [K06643; EC 2.3.2.27]
Mtor (101978245): serine/threonine-protein kinase mTOR [K07203; EC 2.7.11.1]
Kras (101964114): GTPase KRas isoform X1 [K07827]
Nras (101975906): GTPase NRas [K07828]
Adcy1 (101964920): adenylate cyclase type 1 [K08041; EC 4.6.1.1]
Adcy2 (101968846): adenylate cyclase type 2 isoform X1 [K08042; EC 4.6.1.1]
Adcy3 (101960649): adenylate cyclase type 3 [K08043; EC 4.6.1.1]
Adcy4 (101960436): adenylate cyclase type 4 isoform X1 [K08044; EC 4.6.1.1]
Adcy5 (101977788): adenylate cyclase type 5 isoform X1 [K08045; EC 4.6.1.1]
Adcy6 (101966810): adenylate cyclase type 6 isoform X1 [K08046; EC 4.6.1.1]
Adcy7 (101966082): adenylate cyclase type 7 isoform X1 [K08047; EC 4.6.1.1]
Adcy8 (101954767): adenylate cyclase type 8 isoform X1 [K08048; EC 4.6.1.1]
Adcy9 (101974517): adenylate cyclase type 9 [K08049; EC 4.6.1.1]
Hbegf (101972679): proheparin-binding EGF-like growth factor isoform X2 [K08523]
Esr1 (101976136): estrogen receptor alpha [K08550]
Esr2 (101974366): estrogen receptor beta [K08551]
Araf (101960571): serine/threonine-protein kinase A-Raf isoform X2 [K08845; EC 2.7.11.1]
E2f2 (101978637): transcription factor E2F2 [K09389]
Ncoa3 (101966708): nuclear receptor coactivator 3 [K11256; EC 2.3.1.48]
Med1 (101968995): mediator of RNA polymerase II transcription subunit 1 [K15144]
Shc2 (101960401): SHC-transforming protein 2 isoform X1 [K17447]
Shc4 (101973095): SHC-transforming protein 4 isoform X1 [K17449]
E2f1 (101961922): transcription factor E2F1 [K17454]
Bik (120887262): Bcl-2-interacting killer [K18452]
Notch3 (101976748): Notch 3 [K20995]
Notch4 (101970791): Notch 4 [K20996]
Jag2 (101960705): jagged-2 [K21635]
